Organism: Populus trichocarpa
Source: MapMan bin assignment (PLAZA 5.0)

Genes assigned to this bin (1):
- LOC18095878 (50S ribosomal protein L24, chloroplastic)

MapMan bin: Protein biosynthesis > organelle machinery > plastidial ribosome > large ribosomal subunit proteome > component psRPL24
Identifier: 17.7.2.1.22
Parent bin: Protein biosynthesis > organelle machinery > plastidial ribosome > large ribosomal subunit proteome
